Type VII secretion system in Tomitella fengzijianii HY188

Genome GCF_007559025.1 (Actinomycetota); 3 of 11 orthologous groups present.

- EccB, Type VII secretion system protein EccB (COG6049): FO059_RS14800 (WP_143909757.1, 499 aa)
- EccC, Type VII secretion system protein EccC (COG6062): FO059_RS14785 (WP_143909754.1, 1318 aa)
- EspG, Type VII secretion-associated protein EspG (COG6054): FO059_RS14810 (WP_158726340.1, 298 aa)
Not found in this genome: EccA (COG1223), EccE (COG6050), EspE (COG6052), EspF (COG6053), EspH (COG6055), EspJ (COG6056), EspK (COG6057), EssA (COG6051)
